L-kynurenine degradation in Microbacterium proteolyticum

Class: Amino-acid degradation. Proteins placed by automatic annotation (unreviewed entries).

Sub-pathway: L-alanine and anthranilate from L-kynurenine
Step 1 of 1: kynureninase (EC 3.7.1.3). Genes: FHS07_000907 (A0A7W5GF57)
  3-hydroxy-L-kynurenine + H2O = 3-hydroxyanthranilate + L-alanine + H(+) [RHEA:25143]
  L-kynurenine + H2O = anthranilate + L-alanine + H(+) [RHEA:16813]
